One subsystem of AGORA2 Peptoniphilus senegalensis JC140, a genome-scale metabolic model of Peptoniphilus senegalensis JC140, version 2.01: 15 reactions and 3 genes.
Reactions are grouped by the subsystem they have in other AGORA2 strains.

1. 2-hydroxyglutarate dehydrogenase, EC 1.1.99.2
   2-Oxoglutarate + proton + Nicotinamide adenine dinucleotide - reduced <=> 2-hydroxyglutarate + Nicotinamide adenine dinucleotide  (cytoplasm)

2. (E)-Glutaconate CoA-transferase (2-hydroxyglutarate), EC 2.8.3.12
   2-hydroxyglutarate + Acetyl-CoA + proton <=> 2-hydroxyglutaryl-CoA + Acetate  (cytoplasm)

3. 2-hydroxyglutaryl-CoA dehydratase
   2-hydroxyglutaryl-CoA => Glutaconoyl-CoA + Water  (cytoplasm)

4. Glutaconyl-CoA decarboxylase, EC 4.1.1.70
   Glutaconoyl-CoA [cytoplasm] + Sodium [cytoplasm] => crotonoyl-CoA(4-) [cytoplasm] + Carbon dioxide [cytoplasm] + Sodium [extracellular]

5. Vinylacetyl-CoA delta3-delta2-isomerase, EC 5.3.3.3
   3-Butenoyl-CoA <=> crotonoyl-CoA(4-)  (cytoplasm)
   Genes: PTSHG_RS03560

6. acyl-CoA dehydrogenase (butanoyl-CoA), EC 1.3.8.1
   crotonoyl-CoA(4-) + proton + Nicotinamide adenine dinucleotide - reduced <=> Butanoyl-CoA + Nicotinamide adenine dinucleotide  (cytoplasm)

7. Butyryl-CoA:acetate CoA-transferase, EC 2.8.3.8
   Acetate + Butanoyl-CoA => Acetyl-CoA + Butyrate  (cytoplasm)

8. acetyl-CoA: 4-hydroxybutanoate CoA transferase, EC 2.8.3.-
   4-Hydroxybutanoate + Acetyl-CoA <=> 4-Hydroxybutyryl-CoA + Acetate  (cytoplasm)
   Genes: PTSHG_RS03550

9. 3-hydroxybutyryl-CoA dehydratase, EC 4.2.1.55
   4-Hydroxybutyryl-CoA <=> 3-Butenoyl-CoA + Water  (cytoplasm)
   Genes: PTSHG_RS03560

10. (E)-Glutaconate CoA-transferase (glutarate), EC 2.8.3.12
   Acetyl-CoA + Glutarate <=> Acetate + glutaryl-CoA(5-)  (cytoplasm)

11. Glutaryl-CoA dehydrogenase, EC 1.3.99.32
   Flavin adenine dinucleotide oxidized + glutaryl-CoA(5-) + proton => Flavin adenine dinucleotide reduced + Glutaconoyl-CoA  (cytoplasm)

12. Conversion of crotonoyl-CoA to butyryl-CoA by Bcd-Etf complex
   crotonoyl-CoA(4-) + Oxidized ferredoxin + 2 proton + 2 Nicotinamide adenine dinucleotide - reduced <=> Butanoyl-CoA + Reduced ferredoxin + 2 Nicotinamide adenine dinucleotide  (cytoplasm)

13. Ferredoxin:NAD oxidoreductase, generating a proton motive force, EC 1.18.1.3
   Reduced ferredoxin [cytoplasm] + Nicotinamide adenine dinucleotide [cytoplasm] <=> Oxidized ferredoxin [cytoplasm] + proton [extracellular] + Nicotinamide adenine dinucleotide - reduced [cytoplasm]

14. acetoacetyl-CoA reductase reversible
   Acetoacetyl-CoA + proton + Nicotinamide adenine dinucleotide phosphate - reduced => (S)-3-hydroxybutanoyl-CoA(4-) + Nicotinamide adenine dinucleotide phosphate  (cytoplasm)
   Genes: PTSHG_RS04060

15. (S)-3-Hydroxybutanoyl-coa[c] 3-epimerase, EC 5.1.2.3
   (S)-3-hydroxybutanoyl-CoA(4-) <=> (R)-3-hydroxybutanoyl-CoA(4-)  (cytoplasm)

Subsystem: Butanoate metabolism